A KEGG organism pathway
Organism: Vibrio sinaloensis (Prokaryotes > Bacteria > other Gammaproteobacteria > Vibrio)
Derived from the reference map by orthology, which does not show that the pathway is active here.
Only part of this genome's gene assignments is listed here.

## Reaction sequence 1 (genes listed for only part of it)
Step 1: D-Glyceraldehyde 3-phosphate + Pyruvate <=> 1-Deoxy-D-xylulose 5-phosphate. Pyruvate + D-Glyceraldehyde 3-phosphate <=> 1-Deoxy-D-xylulose 5-phosphate + CO2 (R05636, EC 2.2.1.7). Catalysed by 1-deoxy-D-xylulose-5-phosphate synthase: dxs (MTO69_09670).
Step 2: 1-Deoxy-D-xylulose 5-phosphate => 2-C-Methyl-D-erythritol 4-phosphate. 2-C-Methyl-D-erythritol 4-phosphate + NADP+ <=> 1-Deoxy-D-xylulose 5-phosphate + NADPH + H+ (R05688, EC 1.1.1.267). Catalysed by 1-deoxy-D-xylulose-5-phosphate reductoisomerase: ispC (MTO69_03145).
Step 3: 2-C-Methyl-D-erythritol 4-phosphate => 4-(Cytidine 5'-diphospho)-2-C-methyl-D-erythritol. 2-C-Methyl-D-erythritol 4-phosphate + CTP <=> 4-(Cytidine 5'-diphospho)-2-C-methyl-D-erythritol + Diphosphate (R05633, EC 2.7.7.60). Catalysed by 2-C-methyl-D-erythritol 4-phosphate cytidylyltransferase: ispD (MTO69_11550).
Step 4: 4-(Cytidine 5'-diphospho)-2-C-methyl-D-erythritol => 2-Phospho-4-(cytidine 5'-diphospho)-2-C-methyl-D-erythritol. 4-(Cytidine 5'-diphospho)-2-C-methyl-D-erythritol + ATP <=> 2-Phospho-4-(cytidine 5'-diphospho)-2-C-methyl-D-erythritol + ADP (R05634, EC 2.7.1.148). Catalysed by 4-diphosphocytidyl-2-C-methyl-D-erythritol kinase: ispE (MTO69_03880).
Step 5: 2-Phospho-4-(cytidine 5'-diphospho)-2-C-methyl-D-erythritol => 2-C-Methyl-D-erythritol 2,4-cyclodiphosphate. 2-Phospho-4-(cytidine 5'-diphospho)-2-C-methyl-D-erythritol <=> 2-C-Methyl-D-erythritol 2,4-cyclodiphosphate + CMP (R05637, EC 4.6.1.12). Catalysed by 2-C-methyl-D-erythritol 2,4-cyclodiphosphate synthase: ispF (MTO69_11545).
Step 6: 2-C-Methyl-D-erythritol 2,4-cyclodiphosphate => 1-Hydroxy-2-methyl-2-butenyl 4-diphosphate. 2-C-Methyl-D-erythritol 2,4-cyclodiphosphate + 2 Reduced ferredoxin <=> 1-Hydroxy-2-methyl-2-butenyl 4-diphosphate + H2O + 2 Oxidized ferredoxin (R08689, EC 1.17.7.1). Catalysed by (E)-4-hydroxy-3-methylbut-2-enyl-diphosphate synthase: ispG (MTO69_10260). Alternatively: 1-Hydroxy-2-methyl-2-butenyl 4-diphosphate + H2O + Oxidized flavodoxin <=> 2-C-Methyl-D-erythritol 2,4-cyclodiphosphate + Reduced flavodoxin (R10859, EC 1.17.7.3). Catalysed by (E)-4-hydroxy-3-methylbut-2-enyl-diphosphate synthase: ispG.
Step 7: 1-Hydroxy-2-methyl-2-butenyl 4-diphosphate => Isopentenyl diphosphate. 1-Hydroxy-2-methyl-2-butenyl 4-diphosphate + 2 Reduced ferredoxin + 2 H+ <=> Isopentenyl diphosphate + 2 Oxidized ferredoxin + H2O (R05884, EC 1.17.7.4). Catalysed by 4-hydroxy-3-methylbut-2-en-1-yl diphosphate reductase: ispH (MTO69_10990).
Step 8: Isopentenyl diphosphate <=> Dimethylallyl diphosphate. Reaction R01123.

## Reaction sequence 2 (genes listed for only part of it)
Step 1: Dimethylallyl diphosphate + Isopentenyl diphosphate => Geranyl diphosphate. Dimethylallyl diphosphate + Isopentenyl diphosphate <=> Diphosphate + Geranyl diphosphate (R01658, EC 2.5.1.1). Catalysed by farnesyl diphosphate synthase: ispA (MTO69_09665).
Step 2: Geranyl diphosphate + Isopentenyl diphosphate => trans,trans-Farnesyl diphosphate. Geranyl diphosphate + Isopentenyl diphosphate <=> Diphosphate + trans,trans-Farnesyl diphosphate (R02003, EC 2.5.1.10). Catalysed by farnesyl diphosphate synthase: ispA.
Step 3: trans,trans-Farnesyl diphosphate + Isopentenyl diphosphate => Geranylgeranyl diphosphate. Reaction R02061.

## Further reactions
- Acetyl-CoA <=> Acetoacetyl-CoA. 2 Acetyl-CoA <=> CoA + Acetoacetyl-CoA (R00238, EC 2.3.1.9). Catalysed by acetyl-CoA C-acetyltransferase: MTO69_14410, MTO69_14630, MTO69_14735.
- (S)-3-Hydroxy-3-methylglutaryl-CoA => (R)-Mevalonate. (R)-Mevalonate + CoA + 2 NADP+ <=> (S)-3-Hydroxy-3-methylglutaryl-CoA + 2 NADPH + 2 H+ (R02082, EC 1.1.1.34). Catalysed by hydroxymethylglutaryl-CoA reductase (NADPH): MTO69_13840.
- trans-Anhydromevalonate 5-phosphate => Isopentenyl phosphate. trans-Anhydromevalonate 5-phosphate <=> Isopentenyl phosphate + CO2 (R12895, EC 4.1.1.126). Catalysed by flavin prenyltransferase: MTO69_01590.
- 1-Hydroxy-2-methyl-2-butenyl 4-diphosphate => Dimethylallyl diphosphate. Dimethylallyl diphosphate + 2 Oxidized ferredoxin + H2O <=> 1-Hydroxy-2-methyl-2-butenyl 4-diphosphate + 2 Reduced ferredoxin + 2 H+ (R08210, EC 1.17.7.4). Catalysed by 4-hydroxy-3-methylbut-2-en-1-yl diphosphate reductase: ispH.
- trans,trans-Farnesyl diphosphate => di-trans,poly-cis-Undecaprenyl diphosphate. trans,trans-Farnesyl diphosphate + 8 Isopentenyl diphosphate <=> di-trans,poly-cis-Undecaprenyl diphosphate + 8 Diphosphate (R06447, EC 2.5.1.31). Catalysed by undecaprenyl diphosphate synthase: MTO69_03135.
- trans,trans-Farnesyl diphosphate => all-trans-Octaprenyl diphosphate. trans,trans-Farnesyl diphosphate + 5 Isopentenyl diphosphate <=> all-trans-Octaprenyl diphosphate + 5 Diphosphate (R09248, EC 2.5.1.90). Catalysed by octaprenyl-diphosphate synthase: ispB (MTO69_11685).

Name of this pathway: Terpenoid backbone biosynthesis - Vibrio sinaloensis
KEGG pathway vsi00900
Class: Metabolism > Metabolism of terpenoids and polyketides

Terpenoids, also known as isoprenoids, are a large class of natural products consisting of isoprene (C5) units. There are two biosynthetic pathways, the mevalonate pathway and the non-mevalonate pathway or the MEP/DOXP pathway, for the terpenoid building blocks: isopentenyl diphosphate (IPP) and dimethylallyl diphosphate (DMAPP). The action of prenyltransferases then generates higher-order building blocks: geranyl diphosphate (GPP), farsenyl diphosphate (FPP), and geranylgeranyl diphosphate (GGPP), which are the precursors of monoterpenoids (C10), sesquiterpenoids (C15), and diterpenoids (C20), respectively. Condensation of these building blocks gives rise to the precursors of sterols (C30) and carotenoids (C40). The MEP/DOXP pathway is absent in higher animals and fungi, but in green plants the MEP/DOXP and mevalonate pathways co-exist in separate cellular compartments. The MEP/DOXP pathway, operating in the plastids, is responsible for the formation of essential oil monoterpenes and linalyl acetate, some sesquiterpenes, diterpenes, and carotenoids and phytol. The mevalonate pathway, operating in the cytosol, gives rise to triterpenes, sterols, and most sesquiterpenes.
